Mitochondrial fatty acid beta-oxidation in Tachuris rubrigastra

Class: Lipid metabolism. Proteins placed by automatic annotation (unreviewed entries).

Member: long-chain-acyl-CoA dehydrogenase (EC 1.3.8.8). Genes: Acadl (TACRUB_R01301, A0A7K4WWC8)
  hexanoyl-CoA + oxidized [electron-transfer flavoprotein] + H(+) = (2E)-hexenoyl-CoA + reduced [electron-transfer flavoprotein] [RHEA:43464]
  oxidized [electron-transfer flavoprotein] + hexadecanoyl-CoA + H(+) = (2E)-hexadecenoyl-CoA + reduced [electron-transfer flavoprotein] [RHEA:43448]
  tetradecanoyl-CoA + oxidized [electron-transfer flavoprotein] + H(+) = (2E)-tetradecenoyl-CoA + reduced [electron-transfer flavoprotein] [RHEA:47316]
  dodecanoyl-CoA + oxidized [electron-transfer flavoprotein] + H(+) = (2E)-dodecenoyl-CoA + reduced [electron-transfer flavoprotein] [RHEA:47296]
  decanoyl-CoA + oxidized [electron-transfer flavoprotein] + H(+) = (2E)-decenoyl-CoA + reduced [electron-transfer flavoprotein] [RHEA:48176]
  octanoyl-CoA + oxidized [electron-transfer flavoprotein] + H(+) = (2E)-octenoyl-CoA + reduced [electron-transfer flavoprotein] [RHEA:48180]
  eicosanoyl-CoA + oxidized [electron-transfer flavoprotein] + H(+) = (2E)-eicosenoyl-CoA + reduced [electron-transfer flavoprotein] [RHEA:47236]
  oxidized [electron-transfer flavoprotein] + (9Z)-octadecenoyl-CoA + H(+) = (2E,9Z)-octadecadienoyl-CoA + reduced [electron-transfer flavoprotein] [RHEA:47300]
  a long-chain 2,3-saturated fatty acyl-CoA + oxidized [electron-transfer flavoprotein] + H(+) = a long-chain (2E)-enoyl-CoA + reduced [electron-transfer flavoprotein] [RHEA:17721]
  octadecanoyl-CoA + oxidized [electron-transfer flavoprotein] + H(+) = (2E)-octadecenoyl-CoA + reduced [electron-transfer flavoprotein] [RHEA:47240]
  (5Z)-tetradecenoyl-CoA + oxidized [electron-transfer flavoprotein] + H(+) = (2E,5Z)-tetradecadienoyl-CoA + reduced [electron-transfer flavoprotein] [RHEA:47448]
  docosanoyl-CoA + oxidized [electron-transfer flavoprotein] + H(+) = (2E)-docosenoyl-CoA + reduced [electron-transfer flavoprotein] [RHEA:47228]
  tetracosanoyl-CoA + oxidized [electron-transfer flavoprotein] + H(+) = (2E)-tetracosenoyl-CoA + reduced [electron-transfer flavoprotein] [RHEA:47232]
Member: medium-chain acyl-CoA dehydrogenase (EC 1.3.8.7). Genes: Acadm_1 (TACRUB_R01488, A0A7K4X0I6)
  hexanoyl-CoA + oxidized [electron-transfer flavoprotein] + H(+) = (2E)-hexenoyl-CoA + reduced [electron-transfer flavoprotein] [RHEA:43464]
  tetradecanoyl-CoA + oxidized [electron-transfer flavoprotein] + H(+) = (2E)-tetradecenoyl-CoA + reduced [electron-transfer flavoprotein] [RHEA:47316]
  oxidized [electron-transfer flavoprotein] + hexadecanoyl-CoA + H(+) = (2E)-hexadecenoyl-CoA + reduced [electron-transfer flavoprotein] [RHEA:43448]
  dodecanoyl-CoA + oxidized [electron-transfer flavoprotein] + H(+) = (2E)-dodecenoyl-CoA + reduced [electron-transfer flavoprotein] [RHEA:47296]
  a medium-chain 2,3-saturated fatty acyl-CoA + oxidized [electron-transfer flavoprotein] + H(+) = a medium-chain (2E)-enoyl-CoA + reduced [electron-transfer flavoprotein] [RHEA:14477]
  pentanoyl-CoA + oxidized [electron-transfer flavoprotein] + H(+) = (2E)-pentenoyl-CoA + reduced [electron-transfer flavoprotein] [RHEA:43456]
  decanoyl-CoA + oxidized [electron-transfer flavoprotein] + H(+) = (2E)-decenoyl-CoA + reduced [electron-transfer flavoprotein] [RHEA:48176]
  octanoyl-CoA + oxidized [electron-transfer flavoprotein] + H(+) = (2E)-octenoyl-CoA + reduced [electron-transfer flavoprotein] [RHEA:48180]
